Organism: Mesorhizobium hawassense. Proteins placed by automatic annotation (unreviewed entries).

Sub-pathway: (S)-dihydroorotate from bicarbonate
Step 1 of 3: carbamoyl-phosphate synthase (glutamine-hydrolyzing) (EC 6.3.5.5); glutaminase (EC 3.5.1.2). Genes: carA (DPM33_18245, A0A330HLG5)
  hydrogencarbonate + L-glutamine + 2 ATP + H2O = carbamoyl phosphate + L-glutamate + 2 ADP + phosphate + 2 H(+) [RHEA:18633]
  L-glutamine + H2O = L-glutamate + NH4(+) [RHEA:15889]
Step 1 of 3: carbamoyl-phosphate synthase (glutamine-hydrolyzing) (EC 6.3.5.5); carbamoyl-phosphate synthase (ammonia) (EC 6.3.4.16). Genes: carB (DPM33_18330, A0A330HLJ4)
  hydrogencarbonate + L-glutamine + 2 ATP + H2O = carbamoyl phosphate + L-glutamate + 2 ADP + phosphate + 2 H(+) [RHEA:18633]
  hydrogencarbonate + NH4(+) + 2 ATP = carbamoyl phosphate + 2 ADP + phosphate + 2 H(+) [RHEA:18029]
Step 2 of 3: aspartate carbamoyltransferase (EC 2.1.3.2). Genes: pyrB (DPM33_15940, A0A330HQ46)
  carbamoyl phosphate + L-aspartate = N-carbamoyl-L-aspartate + phosphate + H(+) [RHEA:20013]

Sub-pathway: orotate from (S)-dihydroorotate (quinone route)
Step 1 of 1: dihydroorotate dehydrogenase (quinone) (EC 1.3.5.2). Genes: pyrD (DPM33_25290, A0A330HFF0)
  (S)-dihydroorotate + a quinone = orotate + a quinol [RHEA:30187]

Sub-pathway: UMP from orotate
Step 1 of 2: orotate phosphoribosyltransferase (EC 2.4.2.10). Genes: pyrE (DPM33_04040, A0A330HWX2)
  orotidine 5'-phosphate + diphosphate = orotate + 5-phospho-alpha-D-ribose 1-diphosphate [RHEA:10380]
Step 2 of 2: orotidine-5'-phosphate decarboxylase (EC 4.1.1.23). Genes: pyrF (DPM33_15330, A0A330HTH9)
  orotidine 5'-phosphate + H(+) = UMP + CO2 [RHEA:11596]

Pathway: UMP biosynthesis via de novo pathway (pyrimidine metabolism) in Mesorhizobium hawassense.
